A KEGG organism pathway
Organism: Mycoplasmopsis caviae (Prokaryotes > Bacteria > Mycoplasmatota > Mycoplasmopsis)
Derived from the reference map by orthology, which does not show that the pathway is active here.
Only part of this genome's gene assignments is listed here.

Genes
* mnmA (NPA07_02690): tRNA-uridine 2-sulfurtransferase [K00566; EC 2.8.1.13]
* thiI (NPA07_01835): tRNA uracil 4-sulfurtransferase [K03151; EC 2.8.1.4]

This pathway is Sulfur relay system - Mycoplasmopsis caviae.
KEGG pathway mcav04122
Class: Genetic Information Processing > Folding, sorting and degradation
